MapMan bin: Solute transport > primary active transport > V-type ATPase complex > membrane V0 subcomplex
Species: Musa acuminata
Database: MapMan bin assignment (PLAZA 5.0)
Identifier: 24.1.1.1
Parent bin: Solute transport > primary active transport > V-type ATPase complex
Child terms with annotated genes: Solute transport > primary active transport > V-type ATPase complex > membrane V0 subcomplex > subunit a (2); Solute transport > primary active transport > V-type ATPase complex > membrane V0 subcomplex > subunit c (12); Solute transport > primary active transport > V-type ATPase complex > membrane V0 subcomplex > subunit d (2); Solute transport > primary active transport > V-type ATPase complex > membrane V0 subcomplex > subunit e (4)

Solute transport > primary active transport > V-type ATPase complex > membrane V0 subcomplex > subunit a (2):
Ma05_g21080, Ma07_g24150

Solute transport > primary active transport > V-type ATPase complex > membrane V0 subcomplex > subunit c (12):
Ma05_g18380 Ma06_g20200 Ma03_g23520 Ma08_g07880 Ma08_g30760 Ma07_g09750 Ma03_g19960 Ma05_g01060 Ma10_g27090 Ma07_g24570 Ma08_g33040 Ma04_g37240

Solute transport > primary active transport > V-type ATPase complex > membrane V0 subcomplex > subunit d (2):
Ma01_g05330, Ma06_g37780

Solute transport > primary active transport > V-type ATPase complex > membrane V0 subcomplex > subunit e (4):
Ma03_g30180, Ma04_g06460, Ma04_g13410, Ma09_g22340
